Thiamine diphosphate biosynthesis in Paraburkholderia xenovorans LB400

Class: Cofactor biosynthesis. Proteins placed by automatic annotation (unreviewed entries).

Sub-pathway: thiamine phosphate from 4-amino-2-methyl-5-diphosphomethylpyrimidine and 4-methyl-5-(2-phosphoethyl)-thiazole
Step 1 of 1: thiamine phosphate synthase (EC 2.5.1.3). Genes: thiE (Bxe_A0386, Q13TP2)
  4-methyl-5-(2-phosphooxyethyl)-thiazole + 4-amino-2-methyl-5-(diphosphooxymethyl)pyrimidine + H(+) = thiamine phosphate + diphosphate [RHEA:22328]
  2-(2-carboxy-4-methylthiazol-5-yl)ethyl phosphate + 4-amino-2-methyl-5-(diphosphooxymethyl)pyrimidine + 2 H(+) = thiamine phosphate + CO2 + diphosphate [RHEA:47848]
  2-[(2R,5Z)-2-carboxy-4-methylthiazol-5(2H)-ylidene]ethyl phosphate + 4-amino-2-methyl-5-(diphosphooxymethyl)pyrimidine + 2 H(+) = thiamine phosphate + CO2 + diphosphate [RHEA:47844]

Sub-pathway: thiamine diphosphate from thiamine phosphate
Step 1 of 1: thiamine-phosphate kinase (EC 2.7.4.16). Genes: thiL (Bxe_A0556, Q13U62)
  thiamine phosphate + ATP = thiamine diphosphate + ADP [RHEA:15913]

Not placed at a step:
Member: thiazole synthase (EC 2.8.1.10). Genes: thiG (Bxe_A0385, Q13TP1)
  [ThiS sulfur-carrier protein]-C-terminal-Gly-aminoethanethioate + 2-iminoacetate + 1-deoxy-D-xylulose 5-phosphate = [ThiS sulfur-carrier protein]-C-terminal Gly-Gly + 2-[(2R,5Z)-2-carboxy-4-methylthiazol-5(2H)-ylidene]ethyl phosphate + 2 H2O + H(+) [RHEA:26297]
Other members. Genes: Bxe_A1658 (Q13X92), Bxe_A3814 (Q144Q5)
